MapMan bin: Protein homeostasis > ubiquitin-proteasome system > ubiquitin-fold protein conjugation > Cullin-based ubiquitylation complexes > CUL4-DDB1 E3 ubiquitin ligase complexes > substrate adaptor activities > substrate adaptor (ABD1)
Species: Marchantia polymorpha
Database: MapMan bin assignment (MapMan store resource 538)
Identifier: 19.2.2.8.3.4.2
Parent bin: Protein homeostasis > ubiquitin-proteasome system > ubiquitin-fold protein conjugation > Cullin-based ubiquitylation complexes > CUL4-DDB1 E3 ubiquitin ligase complexes > substrate adaptor activities

Genes assigned to this bin (1):
- mapoly0034s0106
